AGORA2 Lactobacillus kunkeei MP2: Glycerophospholipid metabolism
Organism: Lactobacillus kunkeei MP2
93 reactions and 12 genes.
Reactions are grouped by the subsystem they have in other AGORA2 strains.

1. 14-methyl-hexa-decanoyl-ACP[acyl-carrier-protein] transferase (AIHPDCOATA), EC 2.3.1.180
   14-methyl-hexa-decanoyl-ACP + CoA ⇌ acyl carrier protein + fa12coa,Anteiso-C17:0 CoA Anteisoheptadecanoyl-CoA  (cytoplasm)
   Genes: Lactobacillus_kunkeei_MP2__.RAST.CDS.788

2. 2-methylbutanoyl-CoA[acyl-carrier-protein] transferase (2MBCOATA), EC 2.3.1.180
   2-methylbutanoyl-CoA(4-) + acyl carrier protein ⇌ 2-methylbutanoyl-ACP,2-methylbutyryl-ACP + CoA  (cytoplasm)
   Genes: Lactobacillus_kunkeei_MP2__.RAST.CDS.788

3. 12-methyl-tetra-decanoyl-ACP[acyl-carrier-protein] transferase (AIPDCOATA), EC 2.3.1.180
   12-methyl-tetra-decanoyl-ACP + CoA ⇌ acyl carrier protein + fa4coa,Anteiso-C15:0 CoA Anteisopentadecanoyl-CoA  (cytoplasm)
   Genes: Lactobacillus_kunkeei_MP2__.RAST.CDS.788

4. 2-methylpropionyl-CoA[acyl-carrier-protein] transferase (IBCOATA), EC 2.3.1.180
   acyl carrier protein + isobutyryl-CoA(4-) ⇌ 2-methylpropionyl-ACP,isobutyryl-ACP + CoA  (cytoplasm)
   Genes: Lactobacillus_kunkeei_MP2__.RAST.CDS.788

5. 14-methyl-pentadecanoyl-ACP[acyl-carrier-protein] transferase (IHDCOATA), EC 2.3.1.180
   14-methyl-pentadecanoyl-ACP + CoA ⇌ acyl carrier protein + fa6coa,Iso-C16:0 CoA Isohexadecanoyl-CoA  (cytoplasm)
   Genes: Lactobacillus_kunkeei_MP2__.RAST.CDS.788

6. 15-methyl-hexa-decanoyl-ACP[acyl-carrier-protein] transferase (IHPDCOATA), EC 2.3.1.180
   15-methyl-hexa-decanoyl-ACP + CoA ⇌ acyl carrier protein + fa11coa, Iso-C17:0 CoA Isoheptadecanoyl-CoA  (cytoplasm)
   Genes: Lactobacillus_kunkeei_MP2__.RAST.CDS.788

7. 13-methyl-tetra-decanoyl-ACP[acyl-carrier-protein] transferase (IPDCOATA), EC 2.3.1.180
   13-methyl-tetra-decanoyl-ACP + CoA ⇌ acyl carrier protein + fa3coa,Iso-C15:0 CoA Isopentadecanoyl-CoA  (cytoplasm)
   Genes: Lactobacillus_kunkeei_MP2__.RAST.CDS.788

8. 12-methyl-tridecanoyl-ACP[acyl-carrier-protein] transferase (ITDCOATA), EC 2.3.1.180
   12-methyl-tridecanoyl-ACP + CoA ⇌ acyl carrier protein + fa1coa,Iso-C14:0 CoA Isotetradecanoyl-CoA  (cytoplasm)
   Genes: Lactobacillus_kunkeei_MP2__.RAST.CDS.788

9. 3-methylbutanoyl-CoA[acyl-carrier-protein] transferase (IVCOATA), EC 2.3.1.180
   acyl carrier protein + Isovaleryl-CoA ⇌ 3-methylbutanoyl-ACP,isovaleryl-ACP + CoA  (cytoplasm)
   Genes: Lactobacillus_kunkeei_MP2__.RAST.CDS.788

10. hexadecanoyl-ACP[acyl-carrier-protein] transferase (PMTCOATA), EC 2.3.1.180
   CoA + Palmitoyl-ACP (n-C16:0ACP) ⇌ acyl carrier protein + Palmitoyl-CoA (n-C16:0CoA)  (cytoplasm)
   Genes: Lactobacillus_kunkeei_MP2__.RAST.CDS.788

11. stearyl-ACP[acyl-carrier-protein] transferase (STCOATA), EC 2.3.1.180
   CoA + Octadecanoyl-ACP (n-C18:0ACP) ⇌ acyl carrier protein + Stearoyl-CoA (n-C18:0CoA)  (cytoplasm)
   Genes: Lactobacillus_kunkeei_MP2__.RAST.CDS.788

12. tetradecanoyl-ACP[acyl-carrier-protein] transferase (TDCOATA), EC 2.3.1.180
   CoA + Myristoyl-ACP (n-C14:0ACP) ⇌ acyl carrier protein + Tetradecanoyl-CoA (n-C14:0CoA)  (cytoplasm)
   Genes: Lactobacillus_kunkeei_MP2__.RAST.CDS.788

13. myristoyl-1-acylglycerol-3-phosphate O-acyltransferase (ACOAAGPAT140), EC 2.3.1.51
   1-tetradecanoyl-sn-glycerol 3-phosphate + Tetradecanoyl-CoA (n-C14:0CoA) → CoA + 1,2-ditetradecanoyl-sn-glycerol 3-phosphate  (cytoplasm)
   Genes: Lactobacillus_kunkeei_MP2__.RAST.CDS.1120

14. CDP-diacylglycerol synthetase (n-C14:0) (DASYN140), EC 2.7.7.41
   CTP + H+ + 1,2-ditetradecanoyl-sn-glycerol 3-phosphate → CDP-1,2-ditetradecanoylglycerol + Diphosphate  (cytoplasm)
   Genes: Lactobacillus_kunkeei_MP2__.RAST.CDS.1130

15. Phosphatidylglycerol synthase (n-C14:0) (PGSA140), EC 2.7.8.5
   CDP-1,2-ditetradecanoylglycerol + Glycerol 3-phosphate → CMP + H+ + Phosphatidylglycerophosphate (ditetradecanoyl, n-C14:0)  (cytoplasm)
   Genes: Lactobacillus_kunkeei_MP2__.RAST.CDS.1433

16. stearoyl-1-acylglycerol-3-phosphate O-acyltransferase (ACOAAGPAT180), EC 2.3.1.51
   1-octadecanoyl-sn-glycerol 3-phosphate + Stearoyl-CoA (n-C18:0CoA) → CoA + 1,2-dioctadecanoyl-sn-glycerol 3-phosphate  (cytoplasm)
   Genes: Lactobacillus_kunkeei_MP2__.RAST.CDS.1120

17. CDP-diacylglycerol synthetase (n-C18:0) (DASYN180), EC 2.7.7.41
   CTP + H+ + 1,2-dioctadecanoyl-sn-glycerol 3-phosphate → CDP-1,2-dioctadecanoylglycerol + Diphosphate  (cytoplasm)
   Genes: Lactobacillus_kunkeei_MP2__.RAST.CDS.1130

18. Phosphatidylglycerol synthase (n-C18:0) (PGSA180), EC 2.7.8.5
   CDP-1,2-dioctadecanoylglycerol + Glycerol 3-phosphate → CMP + H+ + Phosphatidylglycerophosphate (dioctadecanoyl, n-C18:0)  (cytoplasm)
   Genes: Lactobacillus_kunkeei_MP2__.RAST.CDS.1433

19. phosphatidylglycerol phosphate phosphatase (n-C18:0) (PGPP180), EC 3.1.3.27
   H2O + Phosphatidylglycerophosphate (dioctadecanoyl, n-C18:0) → Phosphatidylglycerol (dioctadecanoyl, n-C18:0) + phosphate  (cytoplasm)

20. stearoyl-cardiolipin synthase (CLPNS180), EC 2.7.8.-
   2 Phosphatidylglycerol (dioctadecanoyl, n-C18:0) ⇌ cardiolipin (tetraoctadecanoyl, n-C18:0) + Glycerol  (cytoplasm)
   Genes: Lactobacillus_kunkeei_MP2__.RAST.CDS.568

21. myristoyl-cardiolipin synthase (CLPNS140), EC 2.7.8.-
   2 Phosphatidylglycerol (ditetradecanoyl, n-C14:0) ⇌ cardiolipin (tetratetradecanoyl, n-C14:0) + Glycerol  (cytoplasm)
   Genes: Lactobacillus_kunkeei_MP2__.RAST.CDS.568

22. palmitoyl-cardiolipin synthase (CLPNS160), EC 2.7.8.-
   2 Phosphatidylglycerol (dihexadecanoyl, n-C16:0) ⇌ cardiolipin (tetrahexadecanoyl, n-C16:0) + Glycerol  (cytoplasm)
   Genes: Lactobacillus_kunkeei_MP2__.RAST.CDS.568

23. anteisopentadecanoyl-cardiolipin synthase (CLPNSAI15), EC 2.7.8.-
   2 Phosphatidylglycerol (12-methyl-tetradecanoyl, anteiso-C15) ⇌ cardiolipin (12-methyl-tetradecanoyl, anteiso-C15) + Glycerol  (cytoplasm)
   Genes: Lactobacillus_kunkeei_MP2__.RAST.CDS.568

24. anteisoheptadecanoyl-cardiolipin synthase (CLPNSAI17), EC 2.7.8.-
   2 Phosphatidylglycerol (14-methyl-hexadecanoyl, anteiso-C17) ⇌ cardiolipin (14-methyl-hexadecanoyl, anteiso-C17) + Glycerol  (cytoplasm)
   Genes: Lactobacillus_kunkeei_MP2__.RAST.CDS.568

25. isotetradecanoyl-cardiolipin synthase (CLPNSI14), EC 2.7.8.-
   2 Phosphatidylglycerol (12-methyltridecanoyl, iso-C14) ⇌ cardiolipin (12-methyl-tridecanoyl, iso-C14) + Glycerol  (cytoplasm)
   Genes: Lactobacillus_kunkeei_MP2__.RAST.CDS.568

26. isopentadecanoyl-cardiolipin synthase (CLPNSI15), EC 2.7.8.-
   2 Phosphatidylglycerol (13-methyltetradecanoyl, iso-C15) ⇌ cardiolipin (13-methyl-tetradecanoyl, iso-C15) + Glycerol  (cytoplasm)
   Genes: Lactobacillus_kunkeei_MP2__.RAST.CDS.568

27. isohexadecanoyl-cardiolipin synthase (CLPNSI16), EC 2.7.8.-
   2 Phosphatidylglycerol (14-methylpentadecanoyl, iso-C16) ⇌ cardiolipin (14-methyl-pentadecanoyl, iso-C16) + Glycerol  (cytoplasm)
   Genes: Lactobacillus_kunkeei_MP2__.RAST.CDS.568

28. isoheptadecanoyl-cardiolipin synthase (CLPNSI17), EC 2.7.8.-
   2 Phosphatidylglycerol (15-methyl-hexadecanoyl, iso-C17) ⇌ cardiolipin (15-methyl-hexadecanoyl, iso-C17) + Glycerol  (cytoplasm)
   Genes: Lactobacillus_kunkeei_MP2__.RAST.CDS.568

29. Glycerol Kinase (GLYK), EC 2.7.1.30
   ATP + Glycerol → ADP + Glycerol 3-phosphate + H+  (cytoplasm)
   Genes: Lactobacillus_kunkeei_MP2__.RAST.CDS.1286

30. glycerol-3-phosphate acyltransferase (C12:0) (G3PAT120), EC 2.3.1.15
   Dodecanoyl-ACP (n-C12:0ACP) + Glycerol 3-phosphate → 1-acyl-sn-glycerol 3-phosphate(2-) + acyl carrier protein  (cytoplasm)
   Genes: Lactobacillus_kunkeei_MP2__.RAST.CDS.1330 and Lactobacillus_kunkeei_MP2__.RAST.CDS.1269

31. 1-tetradecanoyl-sn-glycerol 3-phosphate O-acyltransferase (n-C12:0) (AGPAT120), EC 2.3.1.51
   1-acyl-sn-glycerol 3-phosphate(2-) + Dodecanoyl-ACP (n-C12:0ACP) → acyl carrier protein + 1,2-didodecanoyl-sn-glycerol 3-phosphate  (cytoplasm)
   Genes: Lactobacillus_kunkeei_MP2__.RAST.CDS.1120

32. CDP-diacylglycerol synthetase (n-C12:0) (DASYN120), EC 2.7.7.41
   CTP + H+ + 1,2-didodecanoyl-sn-glycerol 3-phosphate → CDP-1,2-didodecanoylglycerol + Diphosphate  (cytoplasm)
   Genes: Lactobacillus_kunkeei_MP2__.RAST.CDS.1130

33. Phosphatidylglycerol synthase (n-C12:0) (PGSA120), EC 2.7.8.5
   CDP-1,2-didodecanoylglycerol + Glycerol 3-phosphate → CMP + H+ + Phosphatidylglycerophosphate (didodecanoyl, n-C12:0)  (cytoplasm)
   Genes: Lactobacillus_kunkeei_MP2__.RAST.CDS.1433

34. glycerol-3-phosphate acyltransferase (C14:0) (G3PAT140), EC 2.3.1.15
   Glycerol 3-phosphate + Myristoyl-ACP (n-C14:0ACP) → 1-tetradecanoyl-sn-glycerol 3-phosphate + acyl carrier protein  (cytoplasm)
   Genes: Lactobacillus_kunkeei_MP2__.RAST.CDS.1330 and Lactobacillus_kunkeei_MP2__.RAST.CDS.1269

35. 1-tetradecanoyl-sn-glycerol 3-phosphate O-acyltransferase (n-C14:0) (AGPAT140), EC 2.3.1.51
   1-tetradecanoyl-sn-glycerol 3-phosphate + Myristoyl-ACP (n-C14:0ACP) → acyl carrier protein + 1,2-ditetradecanoyl-sn-glycerol 3-phosphate  (cytoplasm)
   Genes: Lactobacillus_kunkeei_MP2__.RAST.CDS.1120

36. glycerol-3-phosphate acyltransferase (C14:1) (G3PAT141), EC 2.3.1.15
   Glycerol 3-phosphate + cis-tetradec-7-enoyl-[acyl-carrier protein] (n-C14:1) → 1-tetradec-7-enoyl-sn-glycerol 3-phosphate + acyl carrier protein  (cytoplasm)
   Genes: Lactobacillus_kunkeei_MP2__.RAST.CDS.1269 and Lactobacillus_kunkeei_MP2__.RAST.CDS.1330

37. 1-tetradec-7-enoyl-sn-glycerol 3-phosphate O-acyltransferase (n-C14:1) (AGPAT141), EC 2.3.1.51
   1-tetradec-7-enoyl-sn-glycerol 3-phosphate + cis-tetradec-7-enoyl-[acyl-carrier protein] (n-C14:1) → acyl carrier protein + 1,2-ditetradec-7-enoyl-sn-glycerol 3-phosphate  (cytoplasm)
   Genes: Lactobacillus_kunkeei_MP2__.RAST.CDS.1120

38. CDP-diacylglycerol synthetase (n-C14:1) (DASYN141), EC 2.7.7.41
   CTP + H+ + 1,2-ditetradec-7-enoyl-sn-glycerol 3-phosphate → CDP-1,2-ditetradec-7-enoylglycerol + Diphosphate  (cytoplasm)
   Genes: Lactobacillus_kunkeei_MP2__.RAST.CDS.1130

39. Phosphatidylglycerol synthase (n-C14:1) (PGSA141), EC 2.7.8.5
   CDP-1,2-ditetradec-7-enoylglycerol + Glycerol 3-phosphate → CMP + H+ + Phosphatidylglycerophosphate (ditetradec-7-enoyl, n-C14:1)  (cytoplasm)
   Genes: Lactobacillus_kunkeei_MP2__.RAST.CDS.1433

40. glycerol-3-phosphate acyltransferase (C16:0) (G3PAT160), EC 2.3.1.15
   Glycerol 3-phosphate + Palmitoyl-ACP (n-C16:0ACP) → 1-hexadecanoyl-sn-glycerol 3-phosphate + acyl carrier protein  (cytoplasm)
   Genes: Lactobacillus_kunkeei_MP2__.RAST.CDS.1330 and Lactobacillus_kunkeei_MP2__.RAST.CDS.1269

41. palmitoyl-1-acylglycerol-3-phosphate O-acyltransferase (ACOAAGPAT160), EC 2.3.1.51
   1-hexadecanoyl-sn-glycerol 3-phosphate + Palmitoyl-CoA (n-C16:0CoA) → CoA + 1,2-dihexadecanoyl-sn-glycerol 3-phosphate  (cytoplasm)
   Genes: Lactobacillus_kunkeei_MP2__.RAST.CDS.1120

42. CDP-diacylglycerol synthetase (n-C16:0) (DASYN160), EC 2.7.7.41
   CTP + H+ + 1,2-dihexadecanoyl-sn-glycerol 3-phosphate → CDP-1,2-dihexadecanoylglycerol + Diphosphate  (cytoplasm)
   Genes: Lactobacillus_kunkeei_MP2__.RAST.CDS.1130

43. Phosphatidylglycerol synthase (n-C16:0) (PGSA160), EC 2.7.8.5
   CDP-1,2-dihexadecanoylglycerol + Glycerol 3-phosphate → CMP + H+ + Phosphatidylglycerophosphate (dihexadecanoyl, n-C16:0)  (cytoplasm)
   Genes: Lactobacillus_kunkeei_MP2__.RAST.CDS.1433

44. 1-hexadecanoyl-sn-glycerol 3-phosphate O-acyltransferase (n-C16:0) (AGPAT160), EC 2.3.1.51
   1-hexadecanoyl-sn-glycerol 3-phosphate + Palmitoyl-ACP (n-C16:0ACP) → acyl carrier protein + 1,2-dihexadecanoyl-sn-glycerol 3-phosphate  (cytoplasm)
   Genes: Lactobacillus_kunkeei_MP2__.RAST.CDS.1120

45. glycerol-3-phosphate acyltransferase (C16:1) (G3PAT161), EC 2.3.1.15
   Glycerol 3-phosphate + cis-hexadec-9-enoyl-[acyl-carrier protein] (n-C16:1) → 1-hexadec-9-enoyl-sn-glycerol 3-phosphate + acyl carrier protein  (cytoplasm)
   Genes: Lactobacillus_kunkeei_MP2__.RAST.CDS.1269 and Lactobacillus_kunkeei_MP2__.RAST.CDS.1330

46. 1-hexadec-7-enoyl-sn-glycerol 3-phosphate O-acyltransferase (n-C16:1) (AGPAT161), EC 2.3.1.51
   1-hexadec-9-enoyl-sn-glycerol 3-phosphate + cis-hexadec-9-enoyl-[acyl-carrier protein] (n-C16:1) → acyl carrier protein + 1,2-dihexadec-9-enoyl-sn-glycerol 3-phosphate  (cytoplasm)
   Genes: Lactobacillus_kunkeei_MP2__.RAST.CDS.1120

47. CDP-diacylglycerol synthetase (n-C16:1) (DASYN161), EC 2.7.7.41
   CTP + H+ + 1,2-dihexadec-9-enoyl-sn-glycerol 3-phosphate → CDP-1,2-dihexadec-9-enoylglycerol + Diphosphate  (cytoplasm)
   Genes: Lactobacillus_kunkeei_MP2__.RAST.CDS.1130

48. Phosphatidylglycerol synthase (n-C16:1) (PGSA161), EC 2.7.8.5
   CDP-1,2-dihexadec-9-enoylglycerol + Glycerol 3-phosphate → CMP + H+ + Phosphatidylglycerophosphate (dihexadec-9-enoyl, n-C16:1)  (cytoplasm)
   Genes: Lactobacillus_kunkeei_MP2__.RAST.CDS.1433

49. glycerol-3-phosphate acyltransferase (C18:0) (G3PAT180), EC 2.3.1.15
   Glycerol 3-phosphate + Octadecanoyl-ACP (n-C18:0ACP) → 1-octadecanoyl-sn-glycerol 3-phosphate + acyl carrier protein  (cytoplasm)
   Genes: Lactobacillus_kunkeei_MP2__.RAST.CDS.1330 and Lactobacillus_kunkeei_MP2__.RAST.CDS.1269

50. 1-octadecanoyl-sn-glycerol 3-phosphate O-acyltransferase (n-C18:0) (AGPAT180), EC 2.3.1.51
   1-octadecanoyl-sn-glycerol 3-phosphate + Octadecanoyl-ACP (n-C18:0ACP) → acyl carrier protein + 1,2-dioctadecanoyl-sn-glycerol 3-phosphate  (cytoplasm)
   Genes: Lactobacillus_kunkeei_MP2__.RAST.CDS.1120

51. glycerol-3-phosphate acyltransferase (C18:1) (G3PAT181), EC 2.3.1.15
   Glycerol 3-phosphate + cis-octadec-11-enoyl-[acyl-carrier protein] (n-C18:1) → 1-octadec-11-enoyl-sn-glycerol 3-phosphate + acyl carrier protein  (cytoplasm)
   Genes: Lactobacillus_kunkeei_MP2__.RAST.CDS.1269 and Lactobacillus_kunkeei_MP2__.RAST.CDS.1330

52. 1-octadec-7-enoyl-sn-glycerol 3-phosphate O-acyltransferase (n-C18:1) (AGPAT181), EC 2.3.1.51
   1-octadec-11-enoyl-sn-glycerol 3-phosphate + cis-octadec-11-enoyl-[acyl-carrier protein] (n-C18:1) → acyl carrier protein + 1,2-dioctadec-11-enoyl-sn-glycerol 3-phosphate  (cytoplasm)
   Genes: Lactobacillus_kunkeei_MP2__.RAST.CDS.1120

53. CDP-diacylglycerol synthetase (n-C18:1) (DASYN181), EC 2.7.7.41
   CTP + H+ + 1,2-dioctadec-11-enoyl-sn-glycerol 3-phosphate → CDP-1,2-dioctadec-11-enoylglycerol + Diphosphate  (cytoplasm)
   Genes: Lactobacillus_kunkeei_MP2__.RAST.CDS.1130

54. Phosphatidylglycerol synthase (n-C18:1) (PGSA181), EC 2.7.8.5
   CDP-1,2-dioctadec-11-enoylglycerol + Glycerol 3-phosphate → CMP + H+ + Phosphatidylglycerophosphate (dioctadec-11-enoyl, n-C18:1)  (cytoplasm)
   Genes: Lactobacillus_kunkeei_MP2__.RAST.CDS.1433

55. anteisopentadecanoyl-glycerol-3-phosphate O-acyltransferase (G3PATAI15), EC 2.3.1.15
   fa4coa,Anteiso-C15:0 CoA Anteisopentadecanoyl-CoA + Glycerol 3-phosphate + H+ → 1-anteisopentadecanoyl-sn-glycerol 3-phosphate (12-methyl-tetradecanoyl, anteiso-C15) + CoA  (cytoplasm)
   Genes: Lactobacillus_kunkeei_MP2__.RAST.CDS.1269 and Lactobacillus_kunkeei_MP2__.RAST.CDS.1330

56. anteisopentadecanoyl-1-acylglycerol-3-phosphate O-acyltransferase (ACOAAGPATAI15), EC 2.3.1.51
   1-anteisopentadecanoyl-sn-glycerol 3-phosphate (12-methyl-tetradecanoyl, anteiso-C15) + fa4coa,Anteiso-C15:0 CoA Anteisopentadecanoyl-CoA → CoA + H+ + 1,2-dianteisopentadecanoyl-sn-glycerol 3-phosphate (12-methyl-tetradecanoyl, anteiso-C15)  (cytoplasm)
   Genes: Lactobacillus_kunkeei_MP2__.RAST.CDS.1120

57. anteisopentadecanoyl-phosphatidate cytidylyltransferase (DASYNAI15), EC 2.7.7.41
   CTP + H+ + 1,2-dianteisopentadecanoyl-sn-glycerol 3-phosphate (12-methyl-tetradecanoyl, anteiso-C15) → CDP-1,2-dianteisopentadecanoylglycerol (12-methyl-tetradecanoyl, anteiso-C15) + Diphosphate  (cytoplasm)
   Genes: Lactobacillus_kunkeei_MP2__.RAST.CDS.1130

58. anteisopentadecanoyl-CDPdiacylglycerolsn-glycerol-3-phosphate 3-phosphatidyltransferase (PGSAAI15), EC 2.7.8.5
   CDP-1,2-dianteisopentadecanoylglycerol (12-methyl-tetradecanoyl, anteiso-C15) + Glycerol 3-phosphate → CMP + H+ + Phosphatidylglycerophosphate (12-methyl-tetradecanoyl, anteiso-C15)  (cytoplasm)
   Genes: Lactobacillus_kunkeei_MP2__.RAST.CDS.1433

59. anteisoheptadecanoyl-glycerol-3-phosphate O-acyltransferase (G3PATAI17), EC 2.3.1.15
   fa12coa,Anteiso-C17:0 CoA Anteisoheptadecanoyl-CoA + Glycerol 3-phosphate → 1-anteisoheptadecanoyl-sn-glycerol 3-phosphate (14-methyl-hexadecanoyl, anteiso-C17) + CoA  (cytoplasm)
   Genes: Lactobacillus_kunkeei_MP2__.RAST.CDS.1269 and Lactobacillus_kunkeei_MP2__.RAST.CDS.1330

60. anteisoheptadecanoyl-1-acylglycerol-3-phosphate O-acyltransferase (ACOAAGPATAI17), EC 2.3.1.51
   1-anteisoheptadecanoyl-sn-glycerol 3-phosphate (14-methyl-hexadecanoyl, anteiso-C17) + fa12coa,Anteiso-C17:0 CoA Anteisoheptadecanoyl-CoA → CoA + 1,2-dianteisoheptadecanoyl-sn-glycerol 3-phosphate (14-methyl-hexadecanoyl, anteiso-C17)  (cytoplasm)
   Genes: Lactobacillus_kunkeei_MP2__.RAST.CDS.1120

61. anteisoheptadecanoyl-phosphatidate cytidylyltransferase (DASYNAI17), EC 2.7.7.41
   CTP + H+ + 1,2-dianteisoheptadecanoyl-sn-glycerol 3-phosphate (14-methyl-hexadecanoyl, anteiso-C17) → CDP-1,2-dianteisoheptadecanoylglycerol (14-methyl-hexadecanoyl, anteiso-C17) + Diphosphate  (cytoplasm)
   Genes: Lactobacillus_kunkeei_MP2__.RAST.CDS.1130

62. anteisoheptadecanoyl-CDPdiacylglycerolsn-glycerol-3-phosphate 3-phosphatidyltransferase (PGSAAI17), EC 2.7.8.5
   CDP-1,2-dianteisoheptadecanoylglycerol (14-methyl-hexadecanoyl, anteiso-C17) + Glycerol 3-phosphate → CMP + H+ + Phosphatidylglycerophosphate (14-methyl-hexadecanoyl, anteiso-C17)  (cytoplasm)
   Genes: Lactobacillus_kunkeei_MP2__.RAST.CDS.1433

63. anteisoheptadecanoyl-Phosphatidylglycerophosphate phosphohydrolase (PGPPAI17), EC 3.1.3.27
   H2O + Phosphatidylglycerophosphate (14-methyl-hexadecanoyl, anteiso-C17) → Phosphatidylglycerol (14-methyl-hexadecanoyl, anteiso-C17) + phosphate  (cytoplasm)

64. anteisoheptadecanoyl-CDPdiacylglycerol-serine O-phosphatidyltransferase (PSSAAI17), EC 2.7.8.8
   CDP-1,2-dianteisoheptadecanoylglycerol (14-methyl-hexadecanoyl, anteiso-C17) + L-serine → CMP + H+ + Phosphatidylserine (14-methyl-hexadecanoyl, anteiso-C17)  (cytoplasm)

65. anteisoheptadecanoyl-phosphatidylserine decarboxylase (PSDAI17), EC 4.1.1.65
   H+ + Phosphatidylserine (14-methyl-hexadecanoyl, anteiso-C17) → CO2 + Phosphatidylethanolamine (14-methyl-hexadecanoyl, anteiso-C17)  (cytoplasm)

66. isotetradecanoyl-glycerol-3-phosphate O-acyltransferase (G3PATI14), EC 2.3.1.15
   Glycerol 3-phosphate + H+ + fa1coa,Iso-C14:0 CoA Isotetradecanoyl-CoA → 1-isotetradecanoyl-sn-glycerol 3-phosphate (12-methyl-tridecanoyl, iso-C14) + CoA  (cytoplasm)
   Genes: Lactobacillus_kunkeei_MP2__.RAST.CDS.1269 and Lactobacillus_kunkeei_MP2__.RAST.CDS.1330

67. isotetradecanoyl-1-acylglycerol-3-phosphate O-acyltransferase (ACOAAGPATI14), EC 2.3.1.51
   1-isotetradecanoyl-sn-glycerol 3-phosphate (12-methyl-tridecanoyl, iso-C14) + fa1coa,Iso-C14:0 CoA Isotetradecanoyl-CoA → CoA + H+ + 1,2-diisotetradecanoyl-sn-glycerol 3-phosphate (12-methyl-tridecanoyl, iso-C14)  (cytoplasm)
   Genes: Lactobacillus_kunkeei_MP2__.RAST.CDS.1120

68. isotetradecanoyl-phosphatidate cytidylyltransferase (DASYNI14), EC 2.7.7.41
   CTP + H+ + 1,2-diisotetradecanoyl-sn-glycerol 3-phosphate (12-methyl-tridecanoyl, iso-C14) → CDP-1,2-diisotetradecanoylglycerol (12-methyl-tridecanoyl, iso-C14) + Diphosphate  (cytoplasm)
   Genes: Lactobacillus_kunkeei_MP2__.RAST.CDS.1130

69. isotetradecanoyl-CDPdiacylglycerolsn-glycerol-3-phosphate 3-phosphatidyltransferase (PGSAI14), EC 2.7.8.5
   CDP-1,2-diisotetradecanoylglycerol (12-methyl-tridecanoyl, iso-C14) + Glycerol 3-phosphate → CMP + H+ + Phosphatidylglycerophosphate (12-methyltridecanoyl, iso-C14)  (cytoplasm)
   Genes: Lactobacillus_kunkeei_MP2__.RAST.CDS.1433

70. isopentadecanoyl-glycerol-3-phosphate O-acyltransferase (G3PATI15), EC 2.3.1.15
   Glycerol 3-phosphate + H+ + fa3coa,Iso-C15:0 CoA Isopentadecanoyl-CoA → 1-isopentadecanoyl-sn-glycerol 3-phosphate (13-methyl-tetradecanoyl, iso-C15) + CoA  (cytoplasm)
   Genes: Lactobacillus_kunkeei_MP2__.RAST.CDS.1330 and Lactobacillus_kunkeei_MP2__.RAST.CDS.1269

71. isopentadecanoyl-1-acylglycerol-3-phosphate O-acyltransferase (ACOAAGPATI15), EC 2.3.1.51
   1-isopentadecanoyl-sn-glycerol 3-phosphate (13-methyl-tetradecanoyl, iso-C15) + fa3coa,Iso-C15:0 CoA Isopentadecanoyl-CoA → CoA + H+ + 1,2-diisopentadecanoyl-sn-glycerol 3-phosphate (13-methyl-tetradecanoyl, iso-C15)  (cytoplasm)
   Genes: Lactobacillus_kunkeei_MP2__.RAST.CDS.1120

72. isopentadecanoyl-phosphatidate cytidylyltransferase (DASYNI15), EC 2.7.7.41
   CTP + H+ + 1,2-diisopentadecanoyl-sn-glycerol 3-phosphate (13-methyl-tetradecanoyl, iso-C15) → CDP-1,2-diisopentadecanoylglycerol (13-methyl-tetradecanoyl, iso-C15) + Diphosphate  (cytoplasm)
   Genes: Lactobacillus_kunkeei_MP2__.RAST.CDS.1130

73. isopentadecanoyl-CDPdiacylglycerolsn-glycerol-3-phosphate 3-phosphatidyltransferase (PGSAI15), EC 2.7.8.5
   CDP-1,2-diisopentadecanoylglycerol (13-methyl-tetradecanoyl, iso-C15) + Glycerol 3-phosphate → CMP + H+ + Phosphatidylglycerophosphate (13-methyltetradecanoyl, iso-C15)  (cytoplasm)
   Genes: Lactobacillus_kunkeei_MP2__.RAST.CDS.1433

74. isohexadecanoyl-glycerol-3-phosphate O-acyltransferase (G3PATI16), EC 2.3.1.15
   Glycerol 3-phosphate + H+ + fa6coa,Iso-C16:0 CoA Isohexadecanoyl-CoA → 1-isohexadecanoyl-sn-glycerol 3-phosphate (14-methyl-pentadecanoyl, iso-C16) + CoA  (cytoplasm)
   Genes: Lactobacillus_kunkeei_MP2__.RAST.CDS.1330 and Lactobacillus_kunkeei_MP2__.RAST.CDS.1269

75. isohexadecanoyl-1-acylglycerol-3-phosphate O-acyltransferase (ACOAAGPATI16), EC 2.3.1.51
   1-isohexadecanoyl-sn-glycerol 3-phosphate (14-methyl-pentadecanoyl, iso-C16) + fa6coa,Iso-C16:0 CoA Isohexadecanoyl-CoA → CoA + H+ + 1,2-diisohexadecanoyl-sn-glycerol 3-phosphate (14-methyl-pentadecanoyl, iso-C16)  (cytoplasm)
   Genes: Lactobacillus_kunkeei_MP2__.RAST.CDS.1120

76. isohexadecanoyl-phosphatidate cytidylyltransferase (DASYNI16), EC 2.7.7.41
   CTP + H+ + 1,2-diisohexadecanoyl-sn-glycerol 3-phosphate (14-methyl-pentadecanoyl, iso-C16) → CDP-1,2-diisohexadecanoylglycerol (14-methyl-pentadecanoyl, iso-C16) + Diphosphate  (cytoplasm)
   Genes: Lactobacillus_kunkeei_MP2__.RAST.CDS.1130

77. isohexadecanoyl-CDPdiacylglycerolsn-glycerol-3-phosphate 3-phosphatidyltransferase (PGSAI16), EC 2.7.8.5
   CDP-1,2-diisohexadecanoylglycerol (14-methyl-pentadecanoyl, iso-C16) + Glycerol 3-phosphate → CMP + H+ + Phosphatidylglycerophosphate (14-methylpentadecanoyl, iso-C16)  (cytoplasm)
   Genes: Lactobacillus_kunkeei_MP2__.RAST.CDS.1433

78. isoheptadecanoyl-glycerol-3-phosphate O-acyltransferase (G3PATI17), EC 2.3.1.15
   Glycerol 3-phosphate + fa11coa, Iso-C17:0 CoA Isoheptadecanoyl-CoA → 1-isoheptadecanoyl-sn-glycerol 3-phosphate (15-methyl-hexadecanoyl, iso-C17) + CoA  (cytoplasm)
   Genes: Lactobacillus_kunkeei_MP2__.RAST.CDS.1269 and Lactobacillus_kunkeei_MP2__.RAST.CDS.1330

79. isoheptadecanoyl-1-acylglycerol-3-phosphate O-acyltransferase (ACOAAGPATI17), EC 2.3.1.51
   1-isoheptadecanoyl-sn-glycerol 3-phosphate (15-methyl-hexadecanoyl, iso-C17) + fa11coa, Iso-C17:0 CoA Isoheptadecanoyl-CoA → CoA + 1,2-diisoheptadecanoyl-sn-glycerol 3-phosphate (15-methyl-hexadecanoyl, iso-C17)  (cytoplasm)
   Genes: Lactobacillus_kunkeei_MP2__.RAST.CDS.1120

80. isoheptadecanoyl-phosphatidate cytidylyltransferase (DASYNI17), EC 2.7.7.41
   CTP + H+ + 1,2-diisoheptadecanoyl-sn-glycerol 3-phosphate (15-methyl-hexadecanoyl, iso-C17) → CDP-1,2-diisoheptadecanoylglycerol (15-methyl-hexadecanoyl, iso-C17) + Diphosphate  (cytoplasm)
   Genes: Lactobacillus_kunkeei_MP2__.RAST.CDS.1130

81. isoheptadecanoyl-CDPdiacylglycerolsn-glycerol-3-phosphate 3-phosphatidyltransferase (PGSAI17), EC 2.7.8.5
   CDP-1,2-diisoheptadecanoylglycerol (15-methyl-hexadecanoyl, iso-C17) + Glycerol 3-phosphate → CMP + H+ + Phosphatidylglycerophosphate (15-methyl-hexadecanoyl, iso-C17)  (cytoplasm)
   Genes: Lactobacillus_kunkeei_MP2__.RAST.CDS.1433

82. isoheptadecanoyl-Phosphatidylglycerophosphate phosphohydrolase (PGPPI17), EC 3.1.3.27
   H2O + Phosphatidylglycerophosphate (15-methyl-hexadecanoyl, iso-C17) → Phosphatidylglycerol (15-methyl-hexadecanoyl, iso-C17) + phosphate  (cytoplasm)

83. isoheptadecanoyl-CDPdiacylglycerol-serine O-phosphatidyltransferase (PSSAI17), EC 2.7.8.8
   CDP-1,2-diisoheptadecanoylglycerol (15-methyl-hexadecanoyl, iso-C17) + L-serine → CMP + H+ + Phosphatidylserine (15-methyl-hexadecanoyl, iso-C17)  (cytoplasm)

84. isoheptadecanoyl-phosphatidylserine decarboxylase (PSDI17), EC 4.1.1.65
   H+ + Phosphatidylserine (15-methyl-hexadecanoyl, iso-C17) → CO2 + Phosphatidylethanolamine (15-methyl-hexadecanoyl, iso-C17)  (cytoplasm)

85. glycerol-3-phosphate cytidylyltransferase (G3PCT), EC 2.7.7.39
   CTP + Glycerol 3-phosphate + H+ → CDPglycerol + Diphosphate  (cytoplasm)
   Genes: Lactobacillus_kunkeei_MP2__.RAST.CDS.1027

86. Glycerol-3-Phosphate Dehydrogenase (NAD) (G3PD1), EC 1.1.1.94
   Glycerol 3-phosphate + NAD+ ⇌ Dihydroxyacetone phosphate + H+ + NADH  (cytoplasm)
   Genes: Lactobacillus_kunkeei_MP2__.RAST.CDS.159

87. glycerol-3-phosphate dehydrogenase (NADP) (G3PD2), EC 1.1.1.94
   Glycerol 3-phosphate + NADP+ → Dihydroxyacetone phosphate + H+ + NADPH  (cytoplasm)
   Genes: Lactobacillus_kunkeei_MP2__.RAST.CDS.159

88. Phosphatidylserine syntase (n-C18:0) (PSSA180), EC 2.7.8.8
   CDP-1,2-dioctadecanoylglycerol + L-serine → CMP + H+ + phosphatidylserine (dioctadecanoyl, n-C18:0)  (cytoplasm)

89. Phosphatidylserine decarboxylase (n-C18:0) (PSD180), EC 4.1.1.65
   H+ + phosphatidylserine (dioctadecanoyl, n-C18:0) → CO2 + phosphatidylethanolamine (dioctadecanoyl, n-C18:0)  (cytoplasm)

90. apolipoprotein N acyl transferase (APAT), EC 2.3.1.-
   Acetyl-CoA + H2O + 2,3,4,5-Tetrahydrodipicolinate ⇌ N Acetyl L 2 amino 6 oxopimelate + CoA  (cytoplasm)
   Genes: Lactobacillus_kunkeei_MP2__.RAST.CDS.856

91. Glycerophosphodiester Phosphodiesterase (Glycerophosphocholine) (GPDDA1), EC 3.1.4.2, 3.1.4.46
   sn-Glycero-3-phosphocholine + H2O → Choline + Glycerol 3-phosphate + H+  (cytoplasm)
   Genes: Lactobacillus_kunkeei_MP2__.RAST.CDS.644

92. Glycerophosphodiester phosphodiesterase (Glycerophosphoethanolamine) (GPDDA2), EC 3.1.4.46
   sn-Glycero-3-phosphoethanolamine + H2O → Ethanolamine + Glycerol 3-phosphate + H+  (cytoplasm)
   Genes: Lactobacillus_kunkeei_MP2__.RAST.CDS.644

93. Glycerophosphodiester phosphodiesterase (Glycerophosphoglycerol) (GPDDA4), EC 3.1.4.46
   Glycerophosphoglycerol + H2O → Glycerol 3-phosphate + Glycerol + H+  (cytoplasm)
   Genes: Lactobacillus_kunkeei_MP2__.RAST.CDS.644